Organism: Gordonia aichiensis NBRC 108223. Proteins placed by automatic annotation (unreviewed entries).

Sub-pathway: FMN from riboflavin (ATP route)
Step 1 of 1: riboflavin kinase (EC 2.7.1.26); FAD synthase (EC 2.7.7.2). Genes: ribC (GOACH_05_00110, L7KKA3)
  riboflavin + ATP = FMN + ADP + H(+) [RHEA:14357]
  FMN + ATP + H(+) = FAD + diphosphate [RHEA:17237]

Pathway: FMN biosynthesis (cofactor biosynthesis) in Gordonia aichiensis NBRC 108223.
